Glycerol degradation via glycerol kinase pathway in Pseudozobellia thermophila

Class: Polyol metabolism. Proteins placed by automatic annotation (unreviewed entries).

Sub-pathway: sn-glycerol 3-phosphate from glycerol
Step 1 of 1: glycerol kinase (EC 2.7.1.30). Genes: glpK (SAMN04488513_101212, A0A1M6AWY8)
  glycerol + ATP = sn-glycerol 3-phosphate + ADP + H(+) [RHEA:21644]
